Protein biosynthesis > ribosome biogenesis > rRNA biosynthesis > ITS1 rRNA removal > pre-rRNA processing endonuclease (NOB1)
Vanilla planifolia, MapMan bin assignment (PLAZA 5.0)

Identifier: 17.1.1.8.3
Parent bin: Protein biosynthesis > ribosome biogenesis > rRNA biosynthesis > ITS1 rRNA removal

Genes assigned to this bin (1):
- HPP92_020857
